# Peptidoglycan biosynthesis - Staphylococcus agnetis
KEGG pathway sagq00550
Organism: Staphylococcus agnetis (Prokaryotes > Bacteria > Bacilli > Staphylococcus)
Derived from the reference map by orthology, which does not show that the pathway is active here.
Class: Metabolism > Glycan biosynthesis and metabolism

Peptidoglycan is a macromolecule made of long aminosugar strands cross-linked by short peptides. It forms the cell wall in bacteria surrounding the cytoplasmic membrane. The glycan strands are typically comprised of repeating N-acetylglucosamine (GlcNAc) and N-acetylmuramic acid (MurNAc) disaccharides. Each MurNAc is linked to a peptide of three to five amino acid residues. Disaccharide subunits are first assembled on the cytoplasmic side of the bacterial membrane on a polyisoprenoid anchor (lipid I and II). Polymerization of disaccharide subunits by transglycosylases and cross-linking of glycan strands by transpeptidases occur on the other side of the membrane. Bacterial cell wall biosynthesis inhibitors form a major class of antibiotics.

Reactions:
UDP-N-acetyl-alpha-D-glucosamine => UDP-N-acetyl-3-(1-carboxyvinyl)-D-glucosamine. Phosphoenolpyruvate + UDP-N-acetyl-alpha-D-glucosamine <=> UDP-N-acetyl-3-(1-carboxyvinyl)-D-glucosamine + Orthophosphate (R00660, EC 2.5.1.7). Catalysed by UDP-N-acetylglucosamine 1-carboxyvinyltransferase: murA (EP23_06290), EP23_06410.
UDP-N-acetyl-3-(1-carboxyvinyl)-D-glucosamine => UDP-N-acetylmuramate. UDP-N-acetylmuramate + NAD+ <=> UDP-N-acetyl-3-(1-carboxyvinyl)-D-glucosamine + NADH + H+ (R03191, EC 1.3.1.98). Catalysed by UDP-N-acetylmuramate dehydrogenase: EP23_12095.
UDP-N-acetylmuramate => UDP-N-acetylmuramoyl-L-alanine. ATP + UDP-N-acetylmuramate + L-Alanine <=> ADP + Orthophosphate + UDP-N-acetylmuramoyl-L-alanine (R03193, EC 6.3.2.8). Catalysed by UDP-N-acetylmuramate--alanine ligase: EP23_04470.
UDP-N-acetylmuramoyl-L-alanine => UDP-N-acetylmuramoyl-L-alanyl-D-glutamate. ATP + UDP-N-acetylmuramoyl-L-alanine + D-Glutamate <=> ADP + Orthophosphate + UDP-N-acetylmuramoyl-L-alanyl-D-glutamate (R02783, EC 6.3.2.9). Catalysed by UDP-N-acetylmuramoylalanine--D-glutamate ligase: EP23_01915.
UDP-N-acetylmuramoyl-L-alanyl-D-glutamate => UDP-N-acetylmuramoyl-L-alanyl-gamma-D-glutamyl-L-lysine. ATP + UDP-N-acetylmuramoyl-L-alanyl-D-glutamate + L-Lysine <=> ADP + Orthophosphate + UDP-N-acetylmuramoyl-L-alanyl-gamma-D-glutamyl-L-lysine (R02786, EC 6.3.2.7). Catalysed by UDP-N-acetylmuramoyl-L-alanyl-D-glutamate-L-lysine ligase: EP23_00740.
UDP-N-acetylmuramoyl-L-alanyl-gamma-D-glutamyl-L-lysine + D-Alanyl-D-alanine => UDPMurNAc(oyl-L-Ala-D-gamma-Glu-L-Lys-D-Ala-D-Ala). ATP + UDP-N-acetylmuramoyl-L-alanyl-gamma-D-glutamyl-L-lysine + D-Alanyl-D-alanine <=> ADP + Orthophosphate + UDPMurNAc(oyl-L-Ala-D-gamma-Glu-L-Lys-D-Ala-D-Ala) (R04573, EC 6.3.2.10). Catalysed by UDP-N-acetylmuramoyl-tripeptide--D-alanyl-D-alanine ligase: EP23_06195.
UDPMurNAc(oyl-L-Ala-D-gamma-Glu-L-Lys-D-Ala-D-Ala) + di-trans,poly-cis-Undecaprenyl phosphate => MurAc(oyl-L-Ala-D-gamma-Glu-L-Lys-D-Ala-D-Ala)-diphospho-undecaprenol. UDPMurNAc(oyl-L-Ala-D-gamma-Glu-L-Lys-D-Ala-D-Ala) + di-trans,poly-cis-Undecaprenyl phosphate <=> UMP + MurAc(oyl-L-Ala-D-gamma-Glu-L-Lys-D-Ala-D-Ala)-diphospho-undecaprenol (R05629, EC 2.7.8.13). Catalysed by phospho-N-acetylmuramoyl-pentapeptide-transferase: EP23_01910.
MurAc(oyl-L-Ala-D-gamma-Glu-L-Lys-D-Ala-D-Ala)-diphospho-undecaprenol => Undecaprenyl-diphospho-N-acetylmuramoyl-(N-acetylglucosamine)-L-alanyl-gamma-D-glutamyl-L-lysyl-D-alanyl-D-alanine. MurAc(oyl-L-Ala-D-gamma-Glu-L-Lys-D-Ala-D-Ala)-diphospho-undecaprenol + UDP-N-acetyl-alpha-D-glucosamine <=> Undecaprenyl-diphospho-N-acetylmuramoyl-(N-acetylglucosamine)-L-alanyl-gamma-D-glutamyl-L-lysyl-D-alanyl-D-alanine + UDP (R05662, EC 2.4.1.227). Catalysed by UDP-N-acetylglucosamine--N-acetylmuramyl-(pentapeptide) pyrophosphoryl-undecaprenol N-acetylglucosamine transferase: EP23_03025.
Undecaprenyl-diphospho-N-acetylmuramoyl-(N-acetylglucosamine)-L-alanyl-gamma-D-glutamyl-L-lysyl-D-alanyl-D-alanine => Undecaprenyl-diphospho-N-acetylmuramoyl-(N-acetylglucosamine)-L-alanyl-D-isoglutaminyl-L-lysyl-D-alanyl-D-alanine. ATP + Undecaprenyl-diphospho-N-acetylmuramoyl-(N-acetylglucosamine)-L-alanyl-gamma-D-glutamyl-L-lysyl-D-alanyl-D-alanine + Ammonia <=> ADP + Orthophosphate + Undecaprenyl-diphospho-N-acetylmuramoyl-(N-acetylglucosamine)-L-alanyl-D-isoglutaminyl-L-lysyl-D-alanyl-D-alanine (R05030, EC 6.3.5.13). Catalysed by lipid II isoglutaminyl synthase (glutamine-hydrolysing): EP23_05625; lipid II isoglutaminyl synthase (glutamine-hydrolysing): EP23_05630.
Undecaprenyl-diphospho-N-acetylmuramoyl-(N-acetylglucosamine)-L-alanyl-D-isoglutaminyl-L-lysyl-D-alanyl-D-alanine => Undecaprenyl-diphospho-N-acetylmuramoyl-(N-acetylglucosamine)-L-alanyl-D-isoglutaminyl-L-lysyl-(glycyl)-D-alanyl-D-alanine. Glycyl-tRNA(Gly) + Undecaprenyl-diphospho-N-acetylmuramoyl-(N-acetylglucosamine)-L-alanyl-D-isoglutaminyl-L-lysyl-D-alanyl-D-alanine <=> tRNA(Gly) + Undecaprenyl-diphospho-N-acetylmuramoyl-(N-acetylglucosamine)-L-alanyl-D-isoglutaminyl-L-lysyl-(glycyl)-D-alanyl-D-alanine (R08776, EC 2.3.2.16). Catalysed by peptidoglycan pentaglycine glycine transferase (the first glycine): EP23_06995.
Undecaprenyl-diphospho-N-acetylmuramoyl-(N-acetylglucosamine)-L-alanyl-D-isoglutaminyl-L-lysyl-(glycyl)-D-alanyl-D-alanine => Undecaprenyl-diphospho-N-acetylmuramoyl-(N-acetylglucosamine)-L-alanyl-D-isoglutaminyl-L-lysyl-(glycyl)3-D-alanyl-D-alanine. 2 Glycyl-tRNA(Gly) + Undecaprenyl-diphospho-N-acetylmuramoyl-(N-acetylglucosamine)-L-alanyl-D-isoglutaminyl-L-lysyl-(glycyl)-D-alanyl-D-alanine <=> 2 tRNA(Gly) + Undecaprenyl-diphospho-N-acetylmuramoyl-(N-acetylglucosamine)-L-alanyl-D-isoglutaminyl-L-lysyl-(glycyl)3-D-alanyl-D-alanine (R08777, EC 2.3.2.17). Catalysed by peptidoglycan pentaglycine glycine transferase (the second and third glycine): EP23_02880.
Undecaprenyl-diphospho-N-acetylmuramoyl-(N-acetylglucosamine)-L-alanyl-D-isoglutaminyl-L-lysyl-(glycyl)3-D-alanyl-D-alanine => Undecaprenyl-diphospho-N-acetylmuramoyl-(N-acetylglucosamine)-L-alanyl-D-isoglutaminyl-L-lysyl-(glycyl)5-D-alanyl-D-alanine. 2 Glycyl-tRNA(Gly) + Undecaprenyl-diphospho-N-acetylmuramoyl-(N-acetylglucosamine)-L-alanyl-D-isoglutaminyl-L-lysyl-(glycyl)3-D-alanyl-D-alanine <=> 2 tRNA(Gly) + Undecaprenyl-diphospho-N-acetylmuramoyl-(N-acetylglucosamine)-L-alanyl-D-isoglutaminyl-L-lysyl-(glycyl)5-D-alanyl-D-alanine (R08778, EC 2.3.2.18). Catalysed by peptidoglycan pentaglycine glycine transferase (the fourth and fifth glycine): EP23_02885.
Undecaprenyl-diphospho-N-acetylmuramoyl-(N-acetylglucosamine)-L-alanyl-gamma-D-glutamyl-L-lysyl-(L-alanyl)-D-alanyl-D-alanine => Undecaprenyl-diphospho-N-acetylmuramoyl-(N-acetylglucosamine)-L-alanyl-gamma-D-glutamyl-L-lysyl-(L-alanyl-L-alanyl)-D-alanyl-D-alanine. L-Alanyl-tRNA + Undecaprenyl-diphospho-N-acetylmuramoyl-(N-acetylglucosamine)-L-alanyl-gamma-D-glutamyl-L-lysyl-(L-alanyl)-D-alanyl-D-alanine <=> tRNA(Ala) + Undecaprenyl-diphospho-N-acetylmuramoyl-(N-acetylglucosamine)-L-alanyl-gamma-D-glutamyl-L-lysyl-(L-alanyl-L-alanyl)-D-alanyl-D-alanine (R08780, EC 2.3.2.-). Catalysed by alanine adding enzyme: EP23_01840.
UDP-N-acetylmuramoyl-L-alanyl-gamma-D-glutamyl-meso-2,6-diaminopimelate + D-Alanyl-D-alanine => UDP-N-acetylmuramoyl-L-alanyl-D-glutamyl-6-carboxy-L-lysyl-D-alanyl-D-alanine. ATP + UDP-N-acetylmuramoyl-L-alanyl-gamma-D-glutamyl-meso-2,6-diaminopimelate + D-Alanyl-D-alanine <=> ADP + Orthophosphate + UDP-N-acetylmuramoyl-L-alanyl-D-glutamyl-6-carboxy-L-lysyl-D-alanyl-D-alanine (R04617, EC 6.3.2.10). Catalysed by UDP-N-acetylmuramoyl-tripeptide--D-alanyl-D-alanine ligase: EP23_06195.
UDP-N-acetylmuramoyl-L-alanyl-D-glutamyl-6-carboxy-L-lysyl-D-alanyl-D-alanine + di-trans,poly-cis-Undecaprenyl phosphate => Undecaprenyl-diphospho-N-acetylmuramoyl-L-alanyl-D-glutamyl-meso-2,6-diaminopimeloyl-D-alanyl-D-alanine. UDP-N-acetylmuramoyl-L-alanyl-D-glutamyl-6-carboxy-L-lysyl-D-alanyl-D-alanine + di-trans,poly-cis-Undecaprenyl phosphate <=> UMP + Undecaprenyl-diphospho-N-acetylmuramoyl-L-alanyl-D-glutamyl-meso-2,6-diaminopimeloyl-D-alanyl-D-alanine (R05630, EC 2.7.8.13). Catalysed by phospho-N-acetylmuramoyl-pentapeptide-transferase: EP23_01910.
Undecaprenyl-diphospho-N-acetylmuramoyl-L-alanyl-D-glutamyl-meso-2,6-diaminopimeloyl-D-alanyl-D-alanine => Undecaprenyl-diphospho-N-acetylmuramoyl-(N-acetylglucosamine)-L-alanyl-D-glutamyl-meso-2,6-diaminopimeloyl-D-alanyl-D-alanine. Undecaprenyl-diphospho-N-acetylmuramoyl-L-alanyl-D-glutamyl-meso-2,6-diaminopimeloyl-D-alanyl-D-alanine + UDP-N-acetyl-alpha-D-glucosamine <=> Undecaprenyl-diphospho-N-acetylmuramoyl-(N-acetylglucosamine)-L-alanyl-D-glutamyl-meso-2,6-diaminopimeloyl-D-alanyl-D-alanine + UDP (R05032, EC 2.4.1.227). Catalysed by UDP-N-acetylglucosamine--N-acetylmuramyl-(pentapeptide) pyrophosphoryl-undecaprenol N-acetylglucosamine transferase: EP23_03025.
UDP-N-acetyl-3-(1-carboxyvinyl)-D-glucosamine => UDP-N-acetylmuramate. UDP-N-acetylmuramate + NADP+ <=> UDP-N-acetyl-3-(1-carboxyvinyl)-D-glucosamine + NADPH + H+ (R03192, EC 1.3.1.98). Catalysed by UDP-N-acetylmuramate dehydrogenase: EP23_12095.
D-Alanine <=> D-Alanyl-D-alanine. ATP + 2 D-Alanine <=> ADP + Orthophosphate + D-Alanyl-D-alanine (R01150, EC 6.3.2.4). Catalysed by D-alanine-D-alanine ligase: EP23_06200.
di-trans,poly-cis-Undecaprenol => di-trans,poly-cis-Undecaprenyl phosphate. ATP + di-trans,poly-cis-Undecaprenol <=> ADP + di-trans,poly-cis-Undecaprenyl phosphate (R05626, EC 2.7.1.66). Catalysed by undecaprenol kinase: EP23_03715.
trans,trans-Farnesyl diphosphate => di-trans,poly-cis-Undecaprenyl diphosphate. trans,trans-Farnesyl diphosphate + 8 Isopentenyl diphosphate <=> di-trans,poly-cis-Undecaprenyl diphosphate + 8 Diphosphate (R06447, EC 2.5.1.31). Catalysed by undecaprenyl diphosphate synthase: EP23_02325.
di-trans,poly-cis-Undecaprenyl diphosphate => di-trans,poly-cis-Undecaprenyl phosphate. di-trans,poly-cis-Undecaprenyl diphosphate + H2O <=> di-trans,poly-cis-Undecaprenyl phosphate + Orthophosphate (R05627, EC 3.6.1.27). Catalysed by undecaprenyl-diphosphatase: EP23_11870; undecaprenyl-diphosphatase: EP23_03020.

Other genes on the map:
EP23_01675: peptidoglycan glycosyltransferase [K03588; EC 2.4.99.28]
sgtB (EP23_05535): monofunctional peptidoglycan glycosyltransferase SgtB [K04478; EC 2.4.99.28]
EP23_03140: penicillin-binding protein [K05366; EC 2.4.99.28, 3.4.16.4]
EP23_06205: peptidoglycan glycosyltransferase [K05837; EC 2.4.99.28]
EP23_11675: D-alanyl-D-alanine carboxypeptidase [K07258; EC 3.4.16.4]
EP23_04425: penicillin-binding protein [K12551; EC 2.4.99.28]
EP23_01905: penicillin-binding protein 1 [K12552; EC 3.4.-.-]
EP23_03620: penicillin-binding protein 3 [K12553; EC 3.4.-.-]
